Gut microbiome atlas model msp_0018: Glycine, serine and threonine metabolism
Organism: Eisenbergiella massiliensis (metagenomic species pangenome msp_0018)
25 reactions.
The model file names no subsystems; reactions are grouped by the subsystem or pathway that their identifiers have in BiGG, VMH, KEGG or MetaCyc, so a group may be only a fragment of its pathway.

- D-Serine → NH3 + Pyruvate in the cytosol. D-serine ammonia-lyase (EC 4.3.1.18), no gene assigned.
- CoA + L-2-Amino-acetoacetate → Acetyl-CoA + Glycine in the cytosol. Succinyl-CoA:glycine C-succinyl-transferase(decarboxylating) (EC 2.3.1.29, 2.3.1.37), no gene assigned.
- H2O + O2 + Glycine → NH3 + H2O2 + Glyoxalate in the cytosol. Aminoacetic acid:oxygen oxidoreductase (deaminating) (EC 1.4.3.3, 1.4.3.19), no gene assigned.
- S-Adenosyl-L-methionine + Glycine → S-Adenosyl-homocysteine + H+ + Sarcosine in the cytosol. S-Adenosyl-L-methionine:glycine methyltransferase (EC 2.1.1.20, 2.1.1.156), no gene assigned.
- H2O + O2 + Sarcosine → H2O2 + Glycine + Formaldehyde in the cytosol. Sarcosine:oxygen oxidoreductase (demethylating) (EC 1.5.3.1), no gene assigned.
- Glycine + Acetaldehyde → L-Threonine in the cytosol. L-Threonine acetaldehyde-lyase (EC 4.1.2.5), no gene assigned.
- L-Threonine → NH3 + 2-Oxobutyrate in the cytosol. L-threonine ammonia-lyase (EC 4.3.1.19), no gene assigned.
- H2O + Cystathionine ⇌ NH3 + L-Cysteine + 2-Oxobutyrate in the cytosol. L-Cystathionine Lysteine-lyase (deaminating) (EC 4.4.1.1), no gene assigned.
- H2O + Glycine + 5-10-Methylenetetrahydrofolate ⇌ L-Serine + Tetrahydrofolate in the cytosol. 5,10-Methylenetetrahydrofolate:glycine hydroxymethyltransferase (EC 2.1.2.1), no gene assigned.
- L-Serine → NH3 + Pyruvate in the cytosol. L-serine ammonia-lyase (EC 4.2.1.13, 4.3.1.15, 4.3.1.17, 4.3.1.19), no gene assigned.
- L-Serine + Indoleglycerol phosphate → H2O + L-Tryptophan + Glyceraldehyde3-phosphate in the cytosol. L-Serine hydro-lyase (adding indoleglycerol-phosphate) (EC 4.2.1.20), no gene assigned.
- Tetrahydrofolate + S-Aminomethyldihydrolipoylprotein ⇌ NH3 + 5-10-Methylenetetrahydrofolate + Dihydrolipolprotein in the cytosol. S-aminomethyldihydrolipoylprotein:(6S)-tetrahydrofolate (EC 2.1.2.10), no gene assigned.
- NAD + Dihydrolipolprotein ⇌ NADH + H+ + Lipoylprotein in the cytosol. dihydrolipoylprotein:NAD+ oxidoreductase (EC 1.8.1.4), no gene assigned.
- Glycine + H+ + Lipoylprotein → CO2 + S-Aminomethyldihydrolipoylprotein in the cytosol. glycine:lipoylprotein oxidoreductase (decarboxylating and (EC 1.4.4.2), no gene assigned.
- ATP + L-Aspartate + H+ ⇌ ADP + 4-Phospho-L-aspartate in the cytosol. ATP:L-aspartate 4-phosphotransferase (EC 2.7.2.4), no gene assigned.
- NADP + Phosphate + L-Aspartate4-semialdehyde ⇌ NADPH + 4-Phospho-L-aspartate in the cytosol. L-Aspartate-4-semialdehyde:NADP+ oxidoreductase (phosphorylating) (EC 1.2.1.11), no gene assigned.
- NADH + H+ + Hydroxypyruvate → NAD + Glycerate in the cytosol. D-Glycerate:NADP+ 2-oxidoreductase (EC 1.1.1.26, 1.1.1.29, 1.1.1.81), no gene assigned.
- NADPH + H+ + Hydroxypyruvate → NADP + Glycerate in the cytosol. D-Glycerate:NADP+ 2-oxidoreductase (EC 1.1.1.79, 1.1.1.81), no gene assigned.
- NADH + H+ + L-2-Amino-acetoacetate → NAD + L-Threonine in the cytosol. L-Threonine:NAD+ oxidoreductase (EC 1.1.1.103), no gene assigned.
- ATP + L-Homoserine → ADP + O-Phospho-L-homoserine in the cytosol. ATP:L-homoserine O-phosphotransferase (EC 2.7.1.39), no gene assigned.
- H2O + O-Phospho-L-homoserine → Phosphate + H+ + L-Threonine in the cytosol. O-Phospho-L-homoserine phospho-lyase (adding water) (EC 4.2.3.1, 4.2.99.2), no gene assigned.
- L-Allothreonine → Glycine + Acetaldehyde in the cytosol. L-Allothreonine acetaldehyde-lyase (EC 4.1.2.5), no gene assigned.
- NADH + H+ + 3-Phosphonooxypyruvate → NAD + 3-Phosphoglycerate in the cytosol. 3-Phospho-D-glycerate:NAD+ 2-oxidoreductase (EC 1.1.1.95), no gene assigned.
- 2-Oxoglutarate + phosphoserine ⇌ L-Glutamate + 3-Phosphonooxypyruvate in the cytosol. 3-Phosphoserine:2-oxoglutarate aminotransferase (EC 2.6.1.52), no gene assigned.
- L-Glutamate + L-Aspartate4-semialdehyde ⇌ 2-Oxoglutarate + L-2,4-Diaminobutyrate in the cytosol. L-2,4-diaminobutyrate:2-oxoglutarate 4-aminotransferase (EC 2.6.1.76), no gene assigned.